MapMan bin: Protein modification > glycosylation > N-linked glycosylation > complex N-glycan maturation > beta-1,2-xylosyltransferase
Species: Zea mays
Database: MapMan bin assignment (MapMan store resource 537)
Identifier: 18.1.1.6.7
Parent bin: Protein modification > glycosylation > N-linked glycosylation > complex N-glycan maturation

Genes assigned to this bin (1):
- LOC732746 (beta-1,2-xylosyltransferase)
